LOC101512877 targets
Cicer arietinum, PlantRegMap

Method: promoter scan with the factor's binding motif, no further support

Genes with the motif in their promoter (489):
LOC101488377, LOC101488535, LOC101488596, LOC101488648, LOC101488652, LOC101488691, LOC101488756, LOC101488761, LOC101488836, LOC101488864, LOC101489045, LOC101489068, LOC101489125, LOC101489332, LOC101489689, LOC101489765, LOC101489802, LOC101489827, LOC101489855, LOC101489860, LOC101489889, LOC101489916, LOC101490028, LOC101490030, LOC101490103,
LOC101490160, LOC101490205, LOC101490238, LOC101490252, LOC101490391, LOC101490764, LOC101490829, LOC101490874, LOC101490989, LOC101491159, LOC101491170, LOC101491212, LOC101491291, LOC101491348, LOC101491350, LOC101491370, LOC101491392, LOC101491438, LOC101491589, LOC101491842, LOC101491964, LOC101492004, LOC101492028, LOC101492074, LOC101492150,
LOC101492162, LOC101492235, LOC101492321, LOC101492330, LOC101492390, LOC101492431, LOC101492543, LOC101492619, LOC101492745, LOC101492800, LOC101492818, LOC101492823, LOC101492982, LOC101493014, LOC101493027, LOC101493050, LOC101493110, LOC101493307, LOC101493519, LOC101493526, LOC101493599, LOC101493746, LOC101493782, LOC101494007, LOC101494092,
LOC101494173, LOC101494236, LOC101494239, LOC101494278, LOC101494310, LOC101494326, LOC101494332, LOC101494342, LOC101494363, LOC101494400, LOC101494424, LOC101494510, LOC101494530, LOC101494606, LOC101494708, LOC101494796, LOC101494861, LOC101494914, LOC101494946, LOC101495007, LOC101495036, LOC101495040, LOC101495054, LOC101495093, LOC101495097,
LOC101495167, LOC101495300, LOC101495304, LOC101495358, LOC101495388, LOC101495562, LOC101495599, LOC101495605, LOC101495653, LOC101495688, LOC101495734, LOC101495868, LOC101495879, LOC101495881, LOC101495912, LOC101495913, LOC101495976, LOC101495996, LOC101496052, LOC101496068, LOC101496082, LOC101496107, LOC101496116, LOC101496164, LOC101496175,
LOC101496193, LOC101496214, LOC101496258, LOC101496310, LOC101496356, LOC101496371, LOC101496423, LOC101496525, LOC101496779, LOC101496819, LOC101496840, LOC101497064, LOC101497161, LOC101497209, LOC101497222, LOC101497264, LOC101497394, LOC101497406, LOC101497437, LOC101497480, LOC101497582, LOC101497583, LOC101497636, LOC101497693, LOC101497749,
LOC101497789, LOC101497886, LOC101497912, LOC101497927, LOC101497960, LOC101498003, LOC101498020, LOC101498046, LOC101498065, LOC101498191, LOC101498199, LOC101498217, LOC101498275, LOC101498295, LOC101498383, LOC101498420, LOC101498471, LOC101498524, LOC101498631, LOC101498644, LOC101498707, LOC101498795, LOC101498822, LOC101498877, LOC101499009,
LOC101499030, LOC101499046, LOC101499047, LOC101499064, LOC101499146, LOC101499183, LOC101499205, LOC101499211, LOC101499260, LOC101499291, LOC101499609, LOC101499696, LOC101499768, LOC101499835, LOC101500019, LOC101500060, LOC101500113, LOC101500163, LOC101500169, LOC101500192, LOC101500272, LOC101500318, LOC101500523, LOC101500636, LOC101500683,
LOC101500737, LOC101500771, LOC101500774, LOC101500777, LOC101500914, LOC101500961, LOC101500981, LOC101501013, LOC101501039, LOC101501073, LOC101501152, LOC101501174, LOC101501186, LOC101501236, LOC101501337, LOC101501381, LOC101501430, LOC101501456, LOC101501461, LOC101501563, LOC101501566, LOC101501580, LOC101501651, LOC101501665, LOC101501752,
LOC101501799, LOC101502031, LOC101502089, LOC101502107, LOC101502198, LOC101502326, LOC101502382, LOC101502388, LOC101502455, LOC101502457, LOC101502510, LOC101502542, LOC101502658, LOC101502659, LOC101502661, LOC101502864, LOC101502873, LOC101502921, LOC101502935, LOC101502963, LOC101502993, LOC101503001, LOC101503004, LOC101503141, LOC101503261,
LOC101503279, LOC101503581, LOC101503582, LOC101503612, LOC101503827, LOC101503947, LOC101504047, LOC101504055, LOC101504079, LOC101504151, LOC101504328, LOC101504386, LOC101504481, LOC101504519, LOC101504593, LOC101504602, LOC101504619, LOC101504687, LOC101504696, LOC101505018, LOC101505224, LOC101505286, LOC101505384, LOC101505388, LOC101505463,
LOC101505490, LOC101505549, LOC101505586, LOC101505606, LOC101505761, LOC101505866, LOC101505898, LOC101506037, LOC101506173, LOC101506189, LOC101506219, LOC101506258, LOC101506305, LOC101506328, LOC101506341, LOC101506401, LOC101506449, LOC101506543, LOC101506680, LOC101506933, LOC101507020, LOC101507057, LOC101507184, LOC101507198, LOC101507212,
LOC101507270, LOC101507279, LOC101507324, LOC101507356, LOC101507398, LOC101507496, LOC101507526, LOC101507670, LOC101507674, LOC101507710, LOC101507754, LOC101507794, LOC101507827, LOC101507916, LOC101507918, LOC101507948, LOC101508001, LOC101508049, LOC101508061, LOC101508066, LOC101508139, LOC101508182, LOC101508254, LOC101508269, LOC101508320,
LOC101508340, LOC101508390, LOC101508427, LOC101508444, LOC101508626, LOC101508769, LOC101508806, LOC101508895, LOC101509038, LOC101509043, LOC101509158, LOC101509237, LOC101509290, LOC101509409, LOC101509424, LOC101509430, LOC101509462, LOC101509470, LOC101509480, LOC101509559, LOC101509658, LOC101509723, LOC101509769, LOC101509779, LOC101509797,
LOC101509833, LOC101509877, LOC101509964, LOC101510146, LOC101510306, LOC101510473, LOC101510616, LOC101510665, LOC101510778, LOC101510841, LOC101510861, LOC101510930, LOC101510986, LOC101510992, LOC101511005, LOC101511073, LOC101511155, LOC101511255, LOC101511317, LOC101511430, LOC101511653, LOC101511700, LOC101511831, LOC101511907, LOC101511946,
LOC101512006, LOC101512031, LOC101512034, LOC101512042, LOC101512070, LOC101512074, LOC101512086, LOC101512201, LOC101512302, LOC101512497, LOC101512638, LOC101512674, LOC101512679, LOC101512795, LOC101512856, LOC101512872, LOC101512906, LOC101512974, LOC101512992, LOC101513104, LOC101513133, LOC101513241, LOC101513321, LOC101513420, LOC101513487,
LOC101513495, LOC101513586, LOC101513634, LOC101513672, LOC101513680, LOC101513704, LOC101513709, LOC101513947, LOC101513988, LOC101514025, LOC101514099, LOC101514117, LOC101514235, LOC101514282, LOC101514363, LOC101514566, LOC101514602, LOC101514752, LOC101514866, LOC101514897, LOC101514918, LOC101514936, LOC101514945, LOC101514975, LOC101515037,
LOC101515079, LOC101515088, LOC101515113, LOC101515146, LOC101515323, LOC101515326, LOC101515477, LOC101515485, LOC101515487, LOC101515560, LOC101515641, LOC101515646, LOC105851077, LOC105851109, LOC105851146, LOC105851172, LOC105851185, LOC105851205, LOC105851215, LOC105851260, LOC105851308, LOC105851361, LOC105851392, LOC105851396, LOC105851530,
LOC105851670, LOC105851735, LOC105851739, LOC105851757, LOC105851825, LOC105851863, LOC105851885, LOC105852002, LOC105852037, LOC105852075, LOC105852090, LOC105852110, LOC105852120, LOC105852301, LOC105852327, LOC105852338, LOC105852522, LOC105852529, LOC105852618, LOC105852629, LOC105852645, LOC105852650, LOC105852769, LOC105852845, LOC105852848,
LOC105852864, LOC105852880, LOC105852960, LOC105853065, LOC105853073, LOC105853115, LOC105853126, TRNAG-GCC, TRNAK-CUU, TRNAL-AAG, TRNAN-GUU, TRNAR-ACG, TRNAS-UGA, UGT79A5
